Bacillus velezensis P34

Carbohydrate-active enzymes of this genome, by CAZy family (locus or protein name [GenBank protein]).
Taxonomy ID: 492670
Lineage: cellular organisms; Bacteria; Bacillati; Bacillota; Bacilli; Caryophanales; Bacillaceae; Bacillus; Bacillus subtilis group; Bacillus amyloliquefaciens group
Glycoside Hydrolases (GH) in 45 proteins; GlycosylTransferases (GT) in 41 proteins; Polysaccharide Lyases (PL) in 3 proteins; Carbohydrate Esterases (CE) in 8 proteins; Auxiliary Activitys (AA) in 1 proteins; Carbohydrate-Binding Modules (CBM) in 19 proteins

GH1
  D1120_09760 [QCT30116.1]
  D1120_01590 [QCT28628.1]
  D1120_06090 (LacG) [QCT29426.1]
  D1120_18525 (AscB) [QCT31721.1]
  D1120_18265 [QCT31672.1]
GH3
  D1120_00885 [QCT28502.1]
GH4
  D1120_13870 [QCT30868.1]
  D1120_04095 [QCT29072.1]
  D1120_18190 [QCT31658.1]
GH5+CBM3
  D1120_09125 [QCT30002.1]
GH11
  D1120_17210 [QCT31474.1]
GH13
  D1120_03915 (TreC) [QCT29037.1]
  D1120_14435 [QCT30953.1]
  D1120_16225 [QCT31285.1]
  D1120_01350 [QCT28582.1]
GH13+CBM26
  D1120_01440 [QCT28599.1]
GH16
  D1120_18410 [QCT31699.1]
GH18
  D1120_06825 [QCT29567.1]
GH23
  D1120_05790 [QCT29371.1]
  D1120_02460 [QCT28785.1]
  D1120_09510 [QCT30071.1]
GH26
  D1120_18280 [QCT31675.1]
GH30
  D1120_09755 [QCT30115.1]
  D1120_09145 [QCT30006.1]
GH32
  D1120_17940 [QCT31612.1]
  D1120_16200 [QCT31280.1]
  D1120_19160 [QCT32070.1]
GH43
  D1120_13200 [QCT30743.1]
  D1120_18555 [QCT31726.1]
GH43+CBM6
  D1120_09150 [QCT31965.1]
GH43+CBM91
  D1120_08755 [QCT29934.1]
GH46
  D1120_15170 [QCT31089.1]
GH51
  D1120_13050 [QCT30716.1]
  D1120_13155 [QCT30735.1]
GH53
  D1120_06060 [QCT29420.1]
GH65
  D1120_16230 [QCT31286.1]
GH68
  D1120_19155 [QCT31831.1]
GH73
  D1120_16790 [QCT31395.1]
  D1120_14330 [QCT30935.1]
GH126
  D1120_02025 [QCT28712.1]
GH171
  D1120_00880 [QCT28501.1]
GHnc
  D1120_04110 [QCT29075.1]
GT1
  D1120_06160 [QCT29440.1]
  D1120_02960 [QCT28874.1]
  D1120_09665 [QCT30099.1]
GT2
  D1120_06515 [QCT29509.1]
  D1120_02040 [QCT28715.1]
  D1120_04260 [QCT29103.1]
  D1120_09885 [QCT30139.1]
  D1120_17925 [QCT31609.1]
  D1120_17895 [QCT31603.1]
  D1120_16815 [QCT31400.1]
  D1120_16110 [QCT31265.1]
  D1120_16685 [QCT31374.1]
  D1120_03675 [QCT28996.1]
  D1120_06380 [QCT29482.1]
  D1120_16085 [QCT31260.1]
  D1120_16095 [QCT31262.1]
  D1120_16770 [QCT31391.1]
  D1120_03710 [QCT29003.1]
GT4
  D1120_19100 [QCT31822.1]
  D1120_16115 [QCT31266.1]
  D1120_10420 (BshA) [QCT30234.1]
  D1120_16680 [QCT31373.1]
  D1120_19085 [QCT31819.1]
  D1120_16705 [QCT31378.1]
  D1120_16105 [QCT31264.1]
GT8
  D1120_18130 [QCT31647.1]
GT26
  D1120_16780 [QCT31393.1]
GT28
  D1120_07610 (MurG) [QCT29712.1]
  D1120_10115 [QCT30179.1]
GT51
  D1120_10350 [QCT30220.1]
  D1120_05150 [QCT29253.1]
  D1120_17650 [QCT31559.1]
  D1120_14560 [QCT30976.1]
GT119
  D1120_17975 [QCT31619.1]
  D1120_07605 (SpovE) [QCT29711.1]
  D1120_17160 (FtsW) [QCT31465.1]
  D1120_07420 [QCT29676.1]
GT122
  D1120_16100 [QCT31263.1]
GTnc
  D1120_03670 [QCT28995.1]
  D1120_03680 [QCT28997.1]
  D1120_17865 [QCT31597.1]
PL1
  D1120_03760 [QCT29011.1]
  D1120_18510 [QCT31718.1]
PL9
  D1120_16530 [QCT31343.1]
CE4
  D1120_12150 [QCT30562.1]
  D1120_04020 (PdaA) [QCT29058.1]
  D1120_08355 [QCT29856.1]
  D1120_04905 [QCT29208.1]
  D1120_00815 (PdaB) [QCT28491.1]
CE7
  D1120_01505 [QCT28612.1]
CE9
  D1120_16425 (NagA) [QCT31322.1]
CE14
  D1120_10425 (Bshb1) [QCT30235.1]
AA10
  D1120_08860 [QCT29951.1]
CBM34+GH13
  D1120_16255 [QCT31291.1]
CBM50
  D1120_06820 [QCT29566.1]
  D1120_06340 [QCT29474.1]
  D1120_12670 (SafA) [QCT30650.1]
  D1120_06815 [QCT29565.1]
  D1120_10690 [QCT30287.1]
  D1120_06970 [QCT31954.1]
  D1120_06250 [QCT29458.1]
  D1120_12810 [QCT30675.1]
CBM50+CBM50
  D1120_09540 [QCT30076.1]
  D1120_04800 [QCT29187.1]
CBM50+CBM50+CBM50+CBM50
  D1120_09660 [QCT30098.1]
CBM50+CBM50+CBM50+CBM50+CBM50
  D1120_04770 [QCT29181.1]
CBM50+CBM50+GH18
  D1120_06565 [QCT29519.1]
  D1120_00055 [QCT28349.1]